Protein lipoylation via endogenous pathway in Sphingopyxis italica

Class: Protein modification. Proteins placed by automatic annotation (unreviewed entries).

Sub-pathway: protein N(6)-(lipoyl)lysine from octanoyl-[acyl-carrier-protein]
Step 1 of 2: lipoyl(octanoyl) transferase (EC 2.3.1.181). Genes: lipB (GGR90_001646, A0A7X5XR30)
  octanoyl-[ACP] + L-lysyl-[protein] = N(6)-octanoyl-L-lysyl-[protein] + holo-[ACP] + H(+) [RHEA:17665]
Step 2 of 2: lipoyl synthase (EC 2.8.1.8). Genes: lipA (GGR90_001820, A0A7X6B8D7)
  [[Fe-S] cluster scaffold protein carrying a second [4Fe-4S](2+) cluster] + N(6)-octanoyl-L-lysyl-[protein] + 2 oxidized [2Fe-2S]-[ferredoxin] + 2 S-adenosyl-L-methionine + 4 H(+) = [[Fe-S] cluster scaffold protein] + N(6)-[(R)-dihydrolipoyl]-L-lysyl-[protein] + 4 Fe(3+) + 2 hydrogen sulfide + 2 5'-deoxyadenosine + 2 L-methionine + 2 reduced [2Fe-2S]-[ferredoxin] [RHEA:16585]
